Pathway: Purine metabolism - Pantoea agglomerans C410P1
KEGG pathway pagc00230
Organism: Pantoea agglomerans C410P1 (Prokaryotes > Bacteria > Enterobacteria > Pantoea)
Projected from a reference pathway through KEGG orthologs, so not all of it need apply to this organism.
Class: Metabolism > Nucleotide metabolism

[De novo purine biosynthesis, PRPP + glutamine => IMP (module M00048, complete in this genome)]
1) 5-Phospho-alpha-D-ribose 1-diphosphate + L-Glutamine => 5-Phosphoribosylamine. 5-Phosphoribosylamine + Diphosphate + L-Glutamate <=> L-Glutamine + 5-Phospho-alpha-D-ribose 1-diphosphate + H2O (R01072, EC 2.4.2.14). Catalysed by amidophosphoribosyltransferase: BEE12_01210.
2) 5-Phosphoribosylamine => 5'-Phosphoribosylglycinamide. ATP + 5-Phosphoribosylamine + Glycine <=> ADP + Orthophosphate + 5'-Phosphoribosylglycinamide (R04144, EC 6.3.4.13). Catalysed by phosphoribosylamine---glycine ligase: BEE12_07920.
3) 5'-Phosphoribosylglycinamide => 5'-Phosphoribosyl-N-formylglycinamide. 10-Formyltetrahydrofolate + 5'-Phosphoribosylglycinamide <=> Tetrahydrofolate + 5'-Phosphoribosyl-N-formylglycinamide (R04325, EC 2.1.2.2). Catalysed by phosphoribosylglycinamide formyltransferase 1: BEE12_01915. Alternatively: Formate + ATP + 5'-Phosphoribosylglycinamide <=> ADP + Orthophosphate + 5'-Phosphoribosyl-N-formylglycinamide (R06974, EC 6.3.1.21). Catalysed by phosphoribosylglycinamide formyltransferase 2: BEE12_18330.
4) 5'-Phosphoribosyl-N-formylglycinamide => 2-(Formamido)-N1-(5'-phosphoribosyl)acetamidine. ATP + 5'-Phosphoribosyl-N-formylglycinamide + L-Glutamine + H2O <=> ADP + Orthophosphate + 2-(Formamido)-N1-(5'-phosphoribosyl)acetamidine + L-Glutamate (R04463, EC 6.3.5.3). Catalysed by phosphoribosylformylglycinamidine synthase: BEE12_02165.
5) 2-(Formamido)-N1-(5'-phosphoribosyl)acetamidine => Aminoimidazole ribotide. ATP + 2-(Formamido)-N1-(5'-phosphoribosyl)acetamidine <=> ADP + Orthophosphate + Aminoimidazole ribotide (R04208, EC 6.3.3.1). Catalysed by phosphoribosylformylglycinamidine cyclo-ligase: BEE12_01910.
6) Aminoimidazole ribotide => 5-Carboxyamino-1-(5-phospho-D-ribosyl)imidazole. ATP + Aminoimidazole ribotide + HCO3- <=> ADP + Orthophosphate + 5-Carboxyamino-1-(5-phospho-D-ribosyl)imidazole (R07404, EC 6.3.4.18). Catalysed by 5-(carboxyamino)imidazole ribonucleotide synthase: BEE12_11880.
7) 5-Carboxyamino-1-(5-phospho-D-ribosyl)imidazole <=> 1-(5-Phospho-D-ribosyl)-5-amino-4-imidazolecarboxylate (R07405, EC 5.4.99.18). Catalysed by 5-(carboxyamino)imidazole ribonucleotide mutase: BEE12_11885.
8) 1-(5-Phospho-D-ribosyl)-5-amino-4-imidazolecarboxylate <=> 1-(5'-Phosphoribosyl)-5-amino-4-(N-succinocarboxamide)-imidazole. ATP + 1-(5-Phospho-D-ribosyl)-5-amino-4-imidazolecarboxylate + L-Aspartate <=> ADP + Orthophosphate + 1-(5'-Phosphoribosyl)-5-amino-4-(N-succinocarboxamide)-imidazole (R04591, EC 6.3.2.6). Catalysed by phosphoribosylaminoimidazole-succinocarboxamide synthase: BEE12_01815.
9) 1-(5'-Phosphoribosyl)-5-amino-4-(N-succinocarboxamide)-imidazole <=> 1-(5'-Phosphoribosyl)-5-amino-4-imidazolecarboxamide. 1-(5'-Phosphoribosyl)-5-amino-4-(N-succinocarboxamide)-imidazole <=> Fumarate + 1-(5'-Phosphoribosyl)-5-amino-4-imidazolecarboxamide (R04559, EC 4.3.2.2). Catalysed by adenylosuccinate lyase: BEE12_14410.
10) 1-(5'-Phosphoribosyl)-5-amino-4-imidazolecarboxamide => 1-(5'-Phosphoribosyl)-5-formamido-4-imidazolecarboxamide. 10-Formyltetrahydrofolate + 1-(5'-Phosphoribosyl)-5-amino-4-imidazolecarboxamide <=> Tetrahydrofolate + 1-(5'-Phosphoribosyl)-5-formamido-4-imidazolecarboxamide (R04560, EC 2.1.2.3). Catalysed by phosphoribosylaminoimidazolecarboxamide formyltransferase / IMP cyclohydrolase: BEE12_07925.
11) 1-(5'-Phosphoribosyl)-5-formamido-4-imidazolecarboxamide <=> IMP. IMP + H2O <=> 1-(5'-Phosphoribosyl)-5-formamido-4-imidazolecarboxamide (R01127, EC 3.5.4.10). Catalysed by phosphoribosylaminoimidazolecarboxamide formyltransferase / IMP cyclohydrolase: BEE12_07925.

[Adenine ribonucleotide biosynthesis, IMP => ADP,ATP (module M00049, complete in this genome)]
1) IMP => N6-(1,2-Dicarboxyethyl)-AMP. GTP + IMP + L-Aspartate <=> GDP + Orthophosphate + N6-(1,2-Dicarboxyethyl)-AMP (R01135, EC 6.3.4.4). Catalysed by adenylosuccinate synthase: BEE12_04430.
2) N6-(1,2-Dicarboxyethyl)-AMP => AMP. N6-(1,2-Dicarboxyethyl)-AMP <=> Fumarate + AMP (R01083, EC 4.3.2.2). Catalysed by adenylosuccinate lyase: BEE12_14410.
3) AMP <=> ADP. ATP + AMP <=> 2 ADP (R00127, EC 2.7.4.3). Catalysed by adenylate kinase: BEE12_11780.
4) ADP <=> ATP. ATP + NDP <=> ADP + Nucleoside triphosphate (R00331, EC 2.7.4.6). Catalysed by nucleoside-diphosphate kinase: BEE12_02055.

[Deoxyribonucleotide biosynthesis, ADP/GDP/CDP/UDP => dATP/dGTP/dCTP/dUTP (module M00053, complete in this genome)]
1) ADP => dADP. dADP + Thioredoxin disulfide + H2O <=> Thioredoxin + ADP (R02017, EC 1.17.4.1). Catalysed by ribonucleoside-diphosphate reductase alpha chain: BEE12_01010; ribonucleoside-diphosphate reductase beta chain: BEE12_01015, BEE12_02460.
2) dADP <=> dATP. ATP + dADP <=> ADP + dATP (R01137, EC 2.7.4.6). Catalysed by nucleoside-diphosphate kinase: BEE12_02055.
3) New starting compound: GDP => dGDP. dGDP + Thioredoxin disulfide + H2O <=> GDP + Thioredoxin (R02019, EC 1.17.4.1). Catalysed by ribonucleoside-diphosphate reductase alpha chain: BEE12_01010; ribonucleoside-diphosphate reductase beta chain: BEE12_01015, BEE12_02460.
4) dGDP <=> dGTP. ATP + dGDP <=> ADP + dGTP (R01857, EC 2.7.4.6). Catalysed by nucleoside-diphosphate kinase: BEE12_02055.
5) New starting compound: CDP => dCDP. dCDP + Thioredoxin disulfide + H2O <=> Thioredoxin + CDP (R02024, EC 1.17.4.1). Catalysed by ribonucleoside-diphosphate reductase alpha chain: BEE12_01010; ribonucleoside-diphosphate reductase beta chain: BEE12_01015, BEE12_02460.
6) dCDP => dCTP. ATP + dCDP <=> ADP + dCTP (R02326, EC 2.7.4.6). Catalysed by nucleoside-diphosphate kinase: BEE12_02055.
7) New starting compound: UDP => dUDP. dUDP + Thioredoxin disulfide + H2O <=> Thioredoxin + UDP (R02018, EC 1.17.4.1). Catalysed by ribonucleoside-diphosphate reductase alpha chain: BEE12_01010; ribonucleoside-diphosphate reductase beta chain: BEE12_01015, BEE12_02460.
8) dUDP => dUTP. ATP + dUDP <=> ADP + dUTP (R02331, EC 2.7.4.6). Catalysed by nucleoside-diphosphate kinase: BEE12_02055.

[Adenine ribonucleotide degradation, AMP => Urate (module M00958, partly present)]
1) AMP => IMP. Reaction R00181. No gene is listed for this step.
2) IMP => Inosine. IMP + H2O <=> Inosine + Orthophosphate (R01126, EC 3.1.3.5, 3.1.3.-). Catalysed by 5'-nucleotidase: BEE12_12380; 5'/3'-nucleotidase: BEE12_02770; 5'-nucleotidase / UDP-sugar diphosphatase: ushA (BEE12_11800); GMP/IMP 5'-nucleotidase: BEE12_05210.
3) From the substrate of step 1: AMP => Adenosine. AMP + H2O <=> Adenosine + Orthophosphate (R00183, EC 3.1.3.5). Catalysed by 5'-nucleotidase: BEE12_12380; 5'/3'-nucleotidase: BEE12_02770; 5'-nucleotidase / UDP-sugar diphosphatase: ushA.
4) Adenosine => Inosine. Adenosine + H2O <=> Inosine + Ammonia (R01560, EC 3.5.4.4). Catalysed by adenosine deaminase: BEE12_15940; purine-nucleoside/S-methyl-5'-thioadenosine phosphorylase / adenosine deaminase: BEE12_02560.
5) Inosine <=> Hypoxanthine. Inosine + Orthophosphate <=> Hypoxanthine + alpha-D-Ribose 1-phosphate (R01863, EC 2.4.2.1). Catalysed by purine-nucleoside phosphorylase: BEE12_03585; purine-nucleoside/S-methyl-5'-thioadenosine phosphorylase / adenosine deaminase: BEE12_02560; purine/pyrimidine-nucleoside phosphorylase: BEE12_11315.
6) Hypoxanthine => Xanthine. Hypoxanthine + NAD+ + H2O <=> Xanthine + NADH + H+ (R01768, EC 1.17.1.4). Catalysed by xanthine dehydrogenase YagS FAD-binding subunit: BEE12_21215; xanthine dehydrogenase small subunit: BEE12_16835; xanthine dehydrogenase YagT iron-sulfur-binding subunit: BEE12_21220.
7) Xanthine => Urate. Xanthine + NAD+ + H2O <=> Urate + NADH + H+ (R02103, EC 1.17.1.4). Catalysed by xanthine dehydrogenase YagS FAD-binding subunit: BEE12_21215; xanthine dehydrogenase small subunit: BEE12_16835; xanthine dehydrogenase YagT iron-sulfur-binding subunit: BEE12_21220.

[Guanine ribonucleotide biosynthesis, IMP => GDP,GTP (module M00050, partly present)]
1) IMP => Xanthosine 5'-phosphate. Reaction R01130. No gene is listed for this step.
2) Xanthosine 5'-phosphate => GMP. ATP + Xanthosine 5'-phosphate + Ammonia <=> AMP + Diphosphate + GMP (R01230, EC 6.3.5.2). Catalysed by GMP synthase (glutamine-hydrolysing): BEE12_01980, BEE12_19960. Alternatively: ATP + Xanthosine 5'-phosphate + L-Glutamine + H2O <=> AMP + Diphosphate + GMP + L-Glutamate (R01231, EC 6.3.5.2). Catalysed by GMP synthase (glutamine-hydrolysing): BEE12_01980, BEE12_19960.
3) GMP <=> GDP. ATP + GMP <=> ADP + GDP (R00332, EC 2.7.4.8). Catalysed by guanylate kinase: BEE12_06525.
4) GDP <=> GTP. ATP + GDP <=> ADP + GTP (R00330, EC 2.7.4.6). Catalysed by nucleoside-diphosphate kinase: BEE12_02055.

[Guanine ribonucleotide degradation, GMP => Urate (module M00959, partly present)]
1) GMP => Guanosine. GMP + H2O <=> Guanosine + Orthophosphate (R01227, EC 3.1.3.5, 3.1.3.-). Catalysed by 5'-nucleotidase: BEE12_12380; 5'/3'-nucleotidase: BEE12_02770; 5'-nucleotidase / UDP-sugar diphosphatase: ushA; GMP/IMP 5'-nucleotidase: BEE12_05210.
2) Guanosine <=> Guanine. Guanosine + Orthophosphate <=> Guanine + alpha-D-Ribose 1-phosphate (R02147, EC 2.4.2.1). Catalysed by purine-nucleoside phosphorylase: BEE12_03585; purine-nucleoside/S-methyl-5'-thioadenosine phosphorylase / adenosine deaminase: BEE12_02560; purine/pyrimidine-nucleoside phosphorylase: BEE12_11315.
3) Guanine => Xanthine. Guanine + H2O <=> Xanthine + Ammonia (R01676, EC 3.5.4.3). Catalysed by guanine deaminase: BEE12_16840, BEE12_22990.
4) Xanthine => Urate. Reaction R02103 (BEE12_21215, BEE12_16835, BEE12_21220), as in step 7 of module M00958.

[Further reactions]
- Urate => 5-Hydroxyisourate. Urate + NADH + H+ + Oxygen <=> 5-Hydroxyisourate + NAD+ + H2O (R09514, EC 1.14.13.113). Catalysed by FAD-dependent urate hydroxylase: BEE12_16815.
- 5-Hydroxyisourate => 5-Hydroxy-2-oxo-4-ureido-2,5-dihydro-1H-imidazole-5-carboxylate. 5-Hydroxyisourate + H2O <=> 5-Hydroxy-2-oxo-4-ureido-2,5-dihydro-1H-imidazole-5-carboxylate (R06601, EC 3.5.2.17). Catalysed by 5-hydroxyisourate hydrolase: BEE12_11000, BEE12_16675, BEE12_19995.
- 5-Hydroxy-2-oxo-4-ureido-2,5-dihydro-1H-imidazole-5-carboxylate => (S)-Allantoin. 5-Hydroxy-2-oxo-4-ureido-2,5-dihydro-1H-imidazole-5-carboxylate <=> (S)-Allantoin + CO2 (R06604, EC 4.1.1.97). Catalysed by 2-oxo-4-hydroxy-4-carboxy-5-ureidoimidazoline decarboxylase: BEE12_10995.
- D-Ribose 5-phosphate => 5-Phospho-alpha-D-ribose 1-diphosphate. ATP + D-Ribose 5-phosphate <=> AMP + 5-Phospho-alpha-D-ribose 1-diphosphate (R01049, EC 2.7.6.1). Catalysed by ribose-phosphate pyrophosphokinase: BEE12_15025.
- 1-(5'-Phosphoribosyl)-5-amino-4-imidazolecarboxamide <=> 5-Amino-4-imidazolecarboxyamide. 1-(5'-Phosphoribosyl)-5-amino-4-imidazolecarboxamide + Diphosphate <=> 5-Amino-4-imidazolecarboxyamide + 5-Phospho-alpha-D-ribose 1-diphosphate (R04378, EC 2.4.2.7). Catalysed by adenine phosphoribosyltransferase: BEE12_11745.
- AMP => Adenine. AMP + H2O <=> Adenine + D-Ribose 5-phosphate (R00182, EC 3.2.2.4). Catalysed by AMP nucleosidase: BEE12_19085; pyrimidine/purine-5'-nucleotide nucleosidase: BEE12_02945.
- Hypoxanthine => IMP. IMP + Diphosphate <=> Hypoxanthine + 5-Phospho-alpha-D-ribose 1-diphosphate (R01132, EC 2.4.2.8). Catalysed by hypoxanthine phosphoribosyltransferase: BEE12_10530.
- Adenine <=> Deoxyadenosine. Deoxyadenosine + Orthophosphate <=> Adenine + 2-Deoxy-D-ribose 1-phosphate (R02557, EC 2.4.2.1). Catalysed by purine-nucleoside phosphorylase: BEE12_03585.
- dAMP <=> dADP. ATP + dAMP <=> ADP + dADP (R01547, EC 2.7.4.3). Catalysed by adenylate kinase: BEE12_11780.
- dAMP <=> Deoxyadenosine. dAMP + H2O <=> Deoxyadenosine + Orthophosphate (R02088, EC 3.1.3.5, 3.1.3.89). Catalysed by 5'-nucleotidase: BEE12_12380; 5'/3'-nucleotidase: BEE12_02770; 5'-deoxynucleotidase: BEE12_01120; 5'-nucleotidase / UDP-sugar diphosphatase: ushA.
- Deoxyadenosine => Deoxyinosine. Deoxyadenosine + H2O <=> Deoxyinosine + Ammonia (R02556, EC 3.5.4.4). Catalysed by adenosine deaminase: BEE12_15940.
- Deoxyinosine <=> Hypoxanthine. Deoxyinosine + Orthophosphate <=> Hypoxanthine + 2-Deoxy-D-ribose 1-phosphate (R02748, EC 2.4.2.1). Catalysed by purine-nucleoside phosphorylase: BEE12_03585.
- AMP <=> Adenine. AMP + Diphosphate <=> Adenine + 5-Phospho-alpha-D-ribose 1-diphosphate (R00190, EC 2.4.2.7). Catalysed by adenine phosphoribosyltransferase: BEE12_11745.
- Inosine <=> IMP. ATP + Inosine <=> ADP + IMP (R01131, EC 2.7.1.73). Catalysed by inosine kinase: BEE12_11790.
- Adenosine <=> Adenine. Adenosine + Orthophosphate <=> Adenine + alpha-D-Ribose 1-phosphate (R01561, EC 2.4.2.1). Catalysed by purine-nucleoside phosphorylase: BEE12_03585; purine-nucleoside/S-methyl-5'-thioadenosine phosphorylase / adenosine deaminase: BEE12_02560; purine/pyrimidine-nucleoside phosphorylase: BEE12_11315.
- Xanthine => Xanthosine 5'-phosphate. Xanthosine 5'-phosphate + Diphosphate <=> Xanthine + 5-Phospho-alpha-D-ribose 1-diphosphate (R02142, EC 2.4.2.22, 2.4.2.8). Catalysed by hypoxanthine phosphoribosyltransferase: BEE12_10530; xanthine phosphoribosyltransferase: BEE12_11090.
- Xanthosine 5'-phosphate => Xanthosine. Xanthosine 5'-phosphate + H2O <=> Xanthosine + Orthophosphate (R02719, EC 3.1.3.5). Catalysed by 5'-nucleotidase: BEE12_12380; 5'/3'-nucleotidase: BEE12_02770; 5'-nucleotidase / UDP-sugar diphosphatase: ushA.
- Xanthosine <=> Xanthine. Xanthosine + Orthophosphate <=> Xanthine + alpha-D-Ribose 1-phosphate (R02297, EC 2.4.2.1). Catalysed by purine-nucleoside phosphorylase: BEE12_03585; purine/pyrimidine-nucleoside phosphorylase: BEE12_11315.
- (S)-Allantoin <=> (R)(-)-Allantoin (R03925, EC 5.1.99.3). Catalysed by allantoin racemase: BEE12_10930.
- Allantoate => (S)-Ureidoglycine. Allantoate + H2O <=> (S)-Ureidoglycine + Ammonia + CO2 (R02423, EC 3.5.3.9). Catalysed by allantoate deiminase: BEE12_10990.
- Oxalureate => Oxamate + Carbamoyl phosphate. Carbamoyl phosphate + Oxamate <=> Orthophosphate + Oxalureate (R02937, EC 2.1.3.5). Catalysed by oxamate carbamoyltransferase: BEE12_10945.
- Oxamate => Oxalate + Ammonia. Oxamate + H2O <=> Oxalate + Ammonia (R11617, EC 3.5.1.126). Catalysed by oxamate amidohydrolase: BEE12_10955.
- (S)-Ureidoglycine => Glycine + Oxalureate. (S)-Ureidoglycine + Glyoxylate <=> Glycine + Oxalureate (R10908, EC 2.6.1.112). Catalysed by (S)-ureidoglycine---glyoxylate transaminase: BEE12_10985.
- P1,P4-Bis(5'-adenosyl)tetraphosphate => ADP. P1,P4-Bis(5'-adenosyl)tetraphosphate + H2O <=> 2 ADP (R00125, EC 3.6.1.41). Catalysed by bis(5'-nucleosyl)-tetraphosphatase (symmetrical): BEE12_10175.
- ATP => AMP. ATP + H2O <=> AMP + Diphosphate (R00087, EC 3.6.1.9). Catalysed by nucleoside triphosphate diphosphatase: BEE12_02865.
- ATP => 3',5'-Cyclic AMP. ATP <=> 3',5'-Cyclic AMP + Diphosphate (R00089, EC 4.6.1.1). Catalysed by adenylate cyclase, class 1: BEE12_07530.
- 3',5'-Cyclic AMP => AMP. 3',5'-Cyclic AMP + H2O <=> AMP (R00191, EC 3.1.4.53). Catalysed by 3',5'-cyclic-AMP phosphodiesterase: BEE12_01845, BEE12_03840.
- ATP => dATP. ATP + Formate <=> dATP + CO2 + H2O (R11634, EC 1.1.98.6). Catalysed by ribonucleoside-triphosphate reductase (formate): BEE12_09400.
- GMP => IMP. IMP + Ammonia + NADP+ <=> GMP + NADPH + H+ (R01134, EC 1.7.1.7). Catalysed by GMP reductase: BEE12_10400.
- GMP <=> Guanosine. ATP + Guanosine <=> ADP + GMP (R01228, EC 2.7.1.73). Catalysed by inosine kinase: BEE12_11790.
- Guanine => GMP. GMP + Diphosphate <=> Guanine + 5-Phospho-alpha-D-ribose 1-diphosphate (R01229, EC 2.4.2.22, 2.4.2.8). Catalysed by hypoxanthine phosphoribosyltransferase: BEE12_10530; xanthine phosphoribosyltransferase: BEE12_11090.
- dGTP => dGMP. dGTP + H2O <=> dGMP + Diphosphate (R01855, EC 3.6.1.-). Catalysed by XTP/dITP diphosphohydrolase: BEE12_03400, BEE12_20470.
- dGMP <=> Deoxyguanosine. dGMP + H2O <=> Deoxyguanosine + Orthophosphate (R01968, EC 3.1.3.5, 3.1.3.89). Catalysed by 5'-nucleotidase: BEE12_12380; 5'/3'-nucleotidase: BEE12_02770; 5'-deoxynucleotidase: BEE12_01120; 5'-nucleotidase / UDP-sugar diphosphatase: ushA.
- dGMP <=> dGDP. ATP + dGMP <=> ADP + dGDP (R02090, EC 2.7.4.8). Catalysed by guanylate kinase: BEE12_06525.
- N6-Succino-2-amino-2'-deoxyadenylate => dZMP. N6-Succino-2-amino-2'-deoxyadenylate <=> dZMP + Fumarate (R12851, EC 4.3.2.2). Catalysed by adenylosuccinate lyase: BEE12_14410.
- dZMP => dZDP. dZMP + ATP <=> dZDP + ADP (R12852, EC 2.7.4.8). Catalysed by guanylate kinase: BEE12_06525.
- dZDP => dZTP. dZDP + ATP <=> dZTP + ADP (R12853, EC 2.7.4.6). Catalysed by nucleoside-diphosphate kinase: BEE12_02055.
- Deoxyguanosine <=> Guanine. Deoxyguanosine + Orthophosphate <=> Guanine + 2-Deoxy-D-ribose 1-phosphate (R01969, EC 2.4.2.1). Catalysed by purine-nucleoside phosphorylase: BEE12_03585.
- dGTP => Deoxyguanosine. dGTP + H2O <=> Deoxyguanosine + Triphosphate (R01856, EC 3.1.5.1). Catalysed by dGTPase: BEE12_10660.
- GTP => GMP. GTP + H2O <=> GMP + Diphosphate (R00426, EC 3.6.1.9). Catalysed by nucleoside triphosphate diphosphatase: BEE12_02865.
- GTP => Guanosine 3'-diphosphate 5'-triphosphate. ATP + GTP <=> AMP + Guanosine 3'-diphosphate 5'-triphosphate (R00429, EC 2.7.6.5). Catalysed by GTP pyrophosphokinase: BEE12_02870; GTP diphosphokinase / guanosine-3',5'-bis(diphosphate) 3'-diphosphatase: BEE12_06535.
- Guanosine 3'-diphosphate 5'-triphosphate <=> Guanosine 3',5'-bis(diphosphate). Guanosine 3'-diphosphate 5'-triphosphate + H2O <=> Guanosine 3',5'-bis(diphosphate) + Orthophosphate (R03409, EC 3.6.1.11, 3.6.1.40). Catalysed by exopolyphosphatase / guanosine-5'-triphosphate,3'-diphosphate pyrophosphatase: BEE12_01940, BEE12_07410.
- Guanosine 3',5'-bis(diphosphate) <=> GDP. Guanosine 3',5'-bis(diphosphate) + H2O <=> GDP + Diphosphate (R00336, EC 3.1.7.2). Catalysed by GTP diphosphokinase / guanosine-3',5'-bis(diphosphate) 3'-diphosphatase: BEE12_06535.
- GTP => 3',5'-Cyclic GMP. GTP <=> 3',5'-Cyclic GMP + Diphosphate (R00434, EC 4.6.1.1). Catalysed by adenylate cyclase, class 1: BEE12_07530.
- GTP => dGTP. GTP + Formate <=> dGTP + CO2 + H2O (R11633, EC 1.1.98.6). Catalysed by ribonucleoside-triphosphate reductase (formate): BEE12_09400.
- ITP => IDP. ITP + H2O <=> IDP + Orthophosphate (R00719, EC 3.6.1.73). Catalysed by inosine/xanthosine triphosphatase: BEE12_10025.
- IDP <=> ITP. ATP + IDP <=> ADP + ITP (R00722, EC 2.7.4.6). Catalysed by nucleoside-diphosphate kinase: BEE12_02055.
- ITP => IMP. ITP + H2O <=> IMP + Diphosphate (R00720, EC 3.6.1.66). Catalysed by XTP/dITP diphosphohydrolase: BEE12_03400, BEE12_20470; nucleoside triphosphate diphosphatase: BEE12_02865.
- ADP-ribose => D-Ribose 5-phosphate. ADP-ribose + H2O <=> AMP + D-Ribose 5-phosphate (R01054, EC 3.6.1.13, 3.6.1.-). Catalysed by ADP-ribose diphosphatase: BEE12_03850; ADP compounds hydrolase: BEE12_05200.
- alpha-D-Ribose 1-phosphate <=> D-Ribose 5-phosphate (R01057, EC 5.4.2.2, 5.4.2.7). Catalysed by phosphoglucomutase: BEE12_12440; phosphopentomutase: BEE12_03590.
- XTP => Xanthosine 5'-phosphate. XTP + H2O <=> Xanthosine 5'-phosphate + Diphosphate (R02720, EC 3.6.1.66). Catalysed by XTP/dITP diphosphohydrolase: BEE12_03400, BEE12_20470.
- dIDP <=> dITP. ATP + dIDP <=> ADP + dITP (R03530, EC 2.7.4.6). Catalysed by nucleoside-diphosphate kinase: BEE12_02055.
- dITP => 2'-Deoxyinosine 5'-phosphate. dITP + H2O <=> 2'-Deoxyinosine 5'-phosphate + Diphosphate (R03531, EC 3.6.1.66). Catalysed by XTP/dITP diphosphohydrolase: BEE12_03400, BEE12_20470.
- 2',3'-Cyclic AMP => 3'-AMP. 2',3'-Cyclic AMP + H2O <=> 3'-AMP (R03537, EC 3.1.4.16). Catalysed by 2',3'-cyclic-nucleotide 2'-phosphodiesterase / 3'-nucleotidase: BEE12_04355.
- 3'-AMP => Adenosine. 3'-AMP + H2O <=> Adenosine + Orthophosphate (R01562, EC 3.1.3.6). Catalysed by 2',3'-cyclic-nucleotide 2'-phosphodiesterase / 3'-nucleotidase: BEE12_04355; 5'/3'-nucleotidase: BEE12_02770.
- 2',3'-Cyclic GMP => Guanosine 3'-phosphate. 2',3'-Cyclic GMP + H2O <=> Guanosine 3'-phosphate (R05135, EC 3.1.4.16). Catalysed by 2',3'-cyclic-nucleotide 2'-phosphodiesterase / 3'-nucleotidase: BEE12_04355.
- Guanosine 3'-phosphate => Guanosine. Guanosine 3'-phosphate + H2O <=> Guanosine + Orthophosphate (R02148, EC 3.1.3.6). Catalysed by 2',3'-cyclic-nucleotide 2'-phosphodiesterase / 3'-nucleotidase: BEE12_04355; 5'/3'-nucleotidase: BEE12_02770.
- Sulfate => Adenylyl sulfate. ATP + Sulfate <=> Diphosphate + Adenylyl sulfate (R00529, EC 2.7.7.4). Catalysed by sulfate adenylyltransferase subunit 1: BEE12_02805; sulfate adenylyltransferase subunit 2: BEE12_02810.
- Adenylyl sulfate => 3'-Phosphoadenylyl sulfate. ATP + Adenylyl sulfate <=> ADP + 3'-Phosphoadenylyl sulfate (R00509, EC 2.7.1.25). Catalysed by adenylylsulfate kinase: BEE12_02800.

[Modules complete in this genome]
- De novo purine biosynthesis, PRPP + glutamine => IMP (M00048)
- Adenine ribonucleotide biosynthesis, IMP => ADP,ATP (M00049)
- Deoxyribonucleotide biosynthesis, ADP/GDP/CDP/UDP => dATP/dGTP/dCTP/dUTP (M00053)
- PRPP biosynthesis, ribose-5P => PRPP (M00005)
